Organism: Tsukamurella spumae. Proteins placed by automatic annotation (unreviewed entries).

Sub-pathway: FAD from FMN
Step 1 of 1: FAD synthase (EC 2.7.7.2); riboflavin kinase (EC 2.7.1.26). Genes: HF999_07420 (A0A846X121)
  FMN + ATP + H(+) = FAD + diphosphate [RHEA:17237]
  riboflavin + ATP = FMN + ADP + H(+) [RHEA:14357]

Pathway: FAD biosynthesis (cofactor biosynthesis) in Tsukamurella spumae.
